L-tyrosine biosynthesis in Protaetiibacter intestinalis

Class: Amino-acid biosynthesis. Proteins placed by automatic annotation (unreviewed entries).

Sub-pathway: (4-hydroxyphenyl)pyruvate from prephenate (NAD(+) route)
Step 1 of 1: prephenate dehydrogenase (EC 1.3.1.12). Genes: D7I47_14420 (A0A387BAA8)
  prephenate + NAD(+) = 3-(4-hydroxyphenyl)pyruvate + CO2 + NADH [RHEA:13869]
